Lipoprotein biosynthesis (signal peptide cleavage) in Desulfoscipio gibsoniae DSM 7213

Class: Protein modification. Proteins placed by automatic annotation (unreviewed entries).

Other members. Genes: lspA (Desgi_3262, R4KJ19)
